Organism: Cucumis sativus L.
Source: MapMan bin assignment (PLAZA 5.0)

Genes assigned to this bin (1):
- CsaV3_1G009950

MapMan bin: Protein homeostasis > protein quality control > ER Quality Control (ERQC) machinery > calnexin/calreticulin chaperone system > CNX-CRT cycle > lectin chaperone (CNX)
Identifier: 19.1.1.1.1.1
Parent bin: Protein homeostasis > protein quality control > ER Quality Control (ERQC) machinery > calnexin/calreticulin chaperone system > CNX-CRT cycle
